EMBL GEMs Micromonospora coxensis DSM 45161: Mannan Metabolism
Organism: Micromonospora coxensis DSM 45161
9 reactions and 3 genes.
The model file names no subsystems; reactions are grouped by the subsystem or pathway that their identifiers have in BiGG, VMH, KEGG or MetaCyc, so a group may be only a fragment of its pathway.

reaction | equation | compartment | EC | gene rule | PMID
Hydrolysis of galactomannan (extracellular) | 149 H2O + Galactomannan (n=600 repeat units mannose, alpha-1,4 man) → 150 Galactomannan(n=4 repeat units mannose, alpha-1,4 man) | extracellular space | - | WP_088977809.1 | -
Hydrolysis of galactomannan (extracellular) | 99 H2O + Galactomannan (n=600 repeat units mannose, alpha-1,4 man) → 100 Galactomannan(n=6 repeat units mannose, alpha-1,4 man) | extracellular space | - | WP_088977809.1 | -
Hydrolysis of galactomannan (extracellular) | 124 H2O + Galactomannan (n=600 repeat units mannose, alpha-1,4 man) → 75 Galactomannan(n=4 repeat units mannose, alpha-1,4 man) + 50 Galactomannan(n=6 repeat units mannose, alpha-1,4 man) | extracellular space | - | WP_088977809.1 | -
Hydrolysis of glucomannan (extracellular) | 149 H2O + Glucomannan (n=600 repeat units, glc beta-1,4 man) → 150 Glucomannan (n=4 repeat units, glc beta-1,4 man) | extracellular space | - | WP_088975491.1 and WP_088977809.1 | -
Hydrolysis of glucomannan (extracellular) | 99 H2O + Glucomannan (n=600 repeat units, glc beta-1,4 man) → 100 Glucomannan (n=6 repeat units, glc beta-1,4 man) | extracellular space | - | WP_088975491.1 and WP_088977809.1 | -
Hydrolysis of glucomannan (extracellular) | 124 H2O + Glucomannan (n=600 repeat units, glc beta-1,4 man) → 75 Glucomannan (n=4 repeat units, glc beta-1,4 man) + 50 Glucomannan (n=6 repeat units, glc beta-1,4 man) | extracellular space | - | WP_088975491.1 and WP_088977809.1 | -
Mannase | H2O + Mannotetraose → D-Mannose + Mannotriose (beta-1,4) | cytosol | - | WP_088977808.1 | -
Mannase | H2O + Mannotriose (beta-1,4) → D-Mannose + Mannobiose (beta-1,4) | cytosol | - | WP_088977808.1 | -
Mannase | H2O + Mannobiose (beta-1,4) → 2 D-Mannose | cytosol | - | WP_088977808.1 | -